Organism: Lotus japonicus
Source: MapMan bin assignment (MapMan store resource 543)

Genes assigned to this bin (4):
lotjagi2g1v0011000_lc, lotjagi2g1v0394100, lotjagi3g1v0505800, lotjagi4g1v0115000

MapMan bin: Cytoskeleton organisation > cytoskeleton-plasma membrane-cell wall interface > integrin-like protein (AT14a)
Identifier: 20.6.1
Parent bin: Cytoskeleton organisation > cytoskeleton-plasma membrane-cell wall interface
